XMP biosynthesis via salvage pathway in Hallerella succinigenes

Class: Purine metabolism. Proteins placed by automatic annotation (unreviewed entries).

Sub-pathway: XMP from xanthine
Step 1 of 1: xanthine phosphoribosyltransferase (EC 2.4.2.22). Genes: xpt (BGX16_2114, A0A2M9A8U1)
  XMP + diphosphate = xanthine + 5-phospho-alpha-D-ribose 1-diphosphate [RHEA:10800]
